# Protein biosynthesis > translation termination > ribosome recycling factor (RLI/ABCE)

Organism: Helianthus annuus
Source: MapMan bin assignment (PLAZA 5.0)

Genes assigned to this bin (4):
HanXRQChr08g0227501, HanXRQChr08g0227511, HanXRQChr08g0233701, HanXRQChr11g0320321

Identifier: 17.6.1
Parent bin: Protein biosynthesis > translation termination
